RNA processing > organelle machinery > ribonuclease activities > endoribonuclease (RNC3/4)
Aegilops tauschii, MapMan bin assignment (PLAZA 5.0)

Identifier: 16.11.1.8
Parent bin: RNA processing > organelle machinery > ribonuclease activities

Genes assigned to this bin (1):
- AET3Gv20227900
